7,8-dihydroneopterin triphosphate biosynthesis in Aspergillus felis

Class: Cofactor biosynthesis. Proteins placed by automatic annotation (unreviewed entries).

Other members. Genes: CNMCM7691_005720 (A0A8H6QSJ0), CNMCM7691_007560 (A0A8H6QV02)
